Pentose phosphate pathway in Brevibacterium jeotgali

Class: Carbohydrate degradation. Proteins placed by automatic annotation (unreviewed entries).

Sub-pathway: D-glyceraldehyde 3-phosphate and beta-D-fructose 6-phosphate from D-ribose 5-phosphate and D-xylulose 5-phosphate (non-oxidative stage)
Step 2 of 3: transaldolase (EC 2.2.1.2). Genes: tal (BJEO58_00500, A0A2H1L1Y4)
  D-sedoheptulose 7-phosphate + D-glyceraldehyde 3-phosphate = D-erythrose 4-phosphate + beta-D-fructose 6-phosphate [RHEA:17053]
